Wybutosine-tRNA(Phe) biosynthesis in Fusarium tjaetaba

Class: tRNA modification. Proteins placed by automatic annotation (unreviewed entries).

Member: tRNA 4-demethylwyosine synthase (AdoMet-dependent) (EC 4.1.3.44). Genes: FTJAE_3806 (A0A8H5RY93)
  N(1)-methylguanosine(37) in tRNA(Phe) + pyruvate + S-adenosyl-L-methionine = 4-demethylwyosine(37) in tRNA(Phe) + 5'-deoxyadenosine + L-methionine + CO2 + H2O [RHEA:36347]
Member: tRNA(Phe) (4-demethylwyosine(37)-C(7)) aminocarboxypropyltransferase (EC 2.5.1.114). Genes: FTJAE_9944 (A0A8H5R2R2)
  4-demethylwyosine(37) in tRNA(Phe) + S-adenosyl-L-methionine = 4-demethyl-7-[(3S)-3-amino-3-carboxypropyl]wyosine(37) in tRNA(Phe) + S-methyl-5'-thioadenosine + H(+) [RHEA:36355]
Member: tRNA(Phe) [7-(3-amino-3-carboxypropyl)wyosine(37)-O]-methyltransferase (EC 2.1.1.290); tRNA(Phe) {7-[3-amino-3-(methoxycarbonyl)propyl]wyosine(37)-N}-methoxycarbonyltransferase (EC 2.3.1.231). Genes: FTJAE_11187 (A0A8H5QVX7)
  7-[(3S)-3-amino-3-carboxypropyl]wyosine(37) in tRNA(Phe) + S-adenosyl-L-methionine = 7-[(3S)-(3-amino-3-methoxycarbonyl)propyl]wyosine(37) in tRNA(Phe) + S-adenosyl-L-homocysteine [RHEA:36903]
  7-[(3S)-(3-amino-3-methoxycarbonyl)propyl]wyosine(37) in tRNA(Phe) + S-adenosyl-L-methionine + CO2 = wybutosine(37) in tRNA(Phe) + S-adenosyl-L-homocysteine + 2 H(+) [RHEA:37119]
Member. Genes: FTJAE_10172 (A0A8H5QX50)
  a 5'-end (N(2),N(7)-dimethyl 5'-triphosphoguanosine)-ribonucleoside in snoRNA + S-adenosyl-L-methionine = a 5'-end (N(2),N(2),N(7)-trimethyl 5'-triphosphoguanosine)-ribonucleoside in snoRNA + S-adenosyl-L-homocysteine + H(+) [RHEA:78507]
  a 5'-end (N(7)-methyl 5'-triphosphoguanosine)-ribonucleoside in snoRNA + S-adenosyl-L-methionine = a 5'-end (N(2),N(7)-dimethyl 5'-triphosphoguanosine)-ribonucleoside in snoRNA + S-adenosyl-L-homocysteine + H(+) [RHEA:78475]
  a 5'-end (N(2),N(7)-dimethyl 5'-triphosphoguanosine)-ribonucleoside in snRNA + S-adenosyl-L-methionine = a 5'-end (N(2),N(2),N(7)-trimethyl 5'-triphosphoguanosine)-ribonucleoside in snRNA + S-adenosyl-L-homocysteine + H(+) [RHEA:78479]
  a 5'-end (N(7)-methyl 5'-triphosphoguanosine)-ribonucleoside in snRNA + S-adenosyl-L-methionine = a 5'-end (N(2),N(7)-dimethyl 5'-triphosphoguanosine)-ribonucleoside in snRNA + S-adenosyl-L-homocysteine + H(+) [RHEA:78471]
